L-methionine biosynthesis via salvage pathway in Thermohalobaculum xanthum

Class: Amino-acid biosynthesis. Proteins placed by automatic annotation (unreviewed entries).

Sub-pathway: S-methyl-5-thio-alpha-D-ribose 1-phosphate from S-methyl-5'-thioadenosine (phosphorylase route)
Step 1 of 1: S-methyl-5'-thioadenosine phosphorylase (EC 2.4.2.28). Genes: mtnP (H0I76_16990, A0A8J7M9X9)
  S-methyl-5'-thioadenosine + phosphate = 5-(methylsulfanyl)-alpha-D-ribose 1-phosphate + adenine [RHEA:11852]

Sub-pathway: L-methionine from S-methyl-5-thio-alpha-D-ribose 1-phosphate
Step 1 of 6: S-methyl-5-thioribose-1-phosphate isomerase (EC 5.3.1.23). Genes: mtnA (H0I76_02030, A0A8J7SEK9)
  5-(methylsulfanyl)-alpha-D-ribose 1-phosphate = 5-(methylsulfanyl)-D-ribulose 1-phosphate [RHEA:19989]
  5-deoxy-alpha-D-ribose 1-phosphate = 5-deoxy-D-ribulose 1-phosphate [RHEA:61296]
